# Glycosaminoglycan biosynthesis - chondroitin sulfate / dermatan sulfate - Gymnodraco acuticeps
KEGG pathway gacu00532
Organism: Gymnodraco acuticeps (Eukaryotes > Animals > Fishes > other Teleostei)
Projected from a reference pathway through KEGG orthologs, so not all of it need apply to this organism.
Class: Metabolism > Glycan biosynthesis and metabolism

[Glycosaminoglycan biosynthesis, chondroitin sulfate backbone (module M00058, complete in this genome)]
(1) (Gal)2 (GlcA)1 (Xyl)1 (Ser)1 => (Gal)2 (GalNAc)1 (GlcA)1 (Xyl)1 (Ser)1. UDP-N-acetyl-D-galactosamine + G00157 <=> UDP + G00158 (R05929, EC 2.4.1.174). Catalysed by chondroitin sulfate N-acetylgalactosaminyltransferase 1/2: csgalnact2 (117552366), 117558653.
(2) (Gal)2 (GalNAc)1 (GlcA)1 (Xyl)1 (Ser)1 => (Gal)2 (GalNAc)1 (GlcA)2 (Xyl)1 (Ser)1. UDP-D-glucuronate + G00158 <=> UDP + G00159 (R05931, EC 2.4.1.226). Catalysed by chondroitin polymerizing factor: chpfa (117560119); chondroitin polymerizing factor 2: chpf2 (117544688); chondroitin sulfate synthase: chsy3 (117532983).
(3) (Gal)2 (GalNAc)1 (GlcA)2 (Xyl)1 (Ser)1 => (Gal)2 (GalNAc)2 (GlcA)2 (Xyl)1 (Ser)1. UDP-N-acetyl-D-galactosamine + G00159 <=> UDP + G00160 (R05932, EC 2.4.1.175). Catalysed by chondroitin polymerizing factor: chpfa; chondroitin sulfate synthase: chsy3.

[Glycosaminoglycan biosynthesis, linkage tetrasaccharide (module M00057, partly present)]
(1) [Protein]-L-serine => (Xyl)1 (Ser)1. Reaction R05925. No gene is listed for this step.
(2) (Xyl)1 (Ser)1 => (Gal)1 (Xyl)1 (Ser)1. UDP-D-galactose + G00154 <=> UDP + G00155 (R05926, EC 2.4.1.133). Catalysed by xylosylprotein 4-beta-galactosyltransferase: 117550860, b4galt7 (117562487).
(3) (Gal)1 (Xyl)1 (Ser)1 => (Gal)2 (Xyl)1 (Ser)1. UDP-D-galactose + G00155 <=> UDP + G00156 (R05927, EC 2.4.1.134). Catalysed by galactosylxylosylprotein 3-beta-galactosyltransferase: b3galt6 (117547515).
(4) (Gal)2 (Xyl)1 (Ser)1 => (Gal)2 (GlcA)1 (Xyl)1 (Ser)1. UDP-D-glucuronate + G00156 <=> UDP + G00157 (R05928, EC 2.4.1.135). Catalysed by galactosylgalactosylxylosylprotein 3-beta-glucuronosyltransferase 3: b3gat3 (117549424).

[Further reactions]
  Chondroitin <=> Dermatan (R04104, EC 5.1.3.19). Catalysed by chondroitin-glucuronate 5-epimerase: dse (117538669), 117544801.

[Other genes on the map]
  chst13 (117532875): chondroitin 4-sulfotransferase 11 [K01017; EC 2.8.2.5]
  chst11 (117557423): chondroitin 4-sulfotransferase 11 [K01017; EC 2.8.2.5]
  117559852: chondroitin 4-sulfotransferase 11 [K01017; EC 2.8.2.5]
  chst3a (117538163): chondroitin 6-sulfotransferase 3 [K01020; EC 2.8.2.17]
  117544836: chondroitin 6-sulfotransferase 3 [K01020; EC 2.8.2.17]
  usta (117537542): dermatan/chondrotin sulfate uronyl 2-O-sulfotransferase UST [K03193; EC 2.8.2.-]
  chst7 (117546812): chondroitin 6-sulfotransferase 7 [K04743; EC 2.8.2.17]
  chst14 (117555166): dermatan 4-sulfotransferase 1 [K08105; EC 2.8.2.35]
  117544719: carbohydrate sulfotransferase 15-like isoform X1 [K08106; EC 2.8.2.33]

[Modules complete in this genome]
  Glycosaminoglycan biosynthesis, chondroitin sulfate backbone (M00058)
